Gut microbiome atlas model msp_0580: Primary bile acid biosynthesis
Organism: unclassified Fusobacterium (metagenomic species pangenome msp_0580)
4 reactions.
The model file names no subsystems; reactions are grouped by the subsystem or pathway that their identifiers have in BiGG, VMH, KEGG or MetaCyc, so a group may be only a fragment of its pathway.

reaction | equation | compartment | EC | gene rule | PMID
rxn02015: Taurocholate amidohydrolase | H2O + Taurocholate <=> Taurine + Cholate | cytosol | 3.5.1.24 | - | -
rxn02796: chenodeoxycholoyltaurine amidohydrolase | H2O + Taurochenodeoxycholate <=> Taurine + Chenodiol | cytosol | 3.5.1.24, 3.5.1.74 | - | -
rxn02795: Glycochenodeoxycholate amidohydrolase | H2O + Glycochenodeoxycholate <=> Glycine + Chenodiol | cytosol | 3.5.1.24 | - | -
rxn04068: Glycocholate amidohydrolase | H2O + Glycocholate <=> Glycine + Cholate | cytosol | 3.5.1.24 | - | -